L-alanine degradation via transaminase pathway in Penelope pileata

Class: Amino-acid degradation. Proteins placed by automatic annotation (unreviewed entries).

Sub-pathway: pyruvate from L-alanine
Step 1 of 1: alanine transaminase (EC 2.6.1.2). Genes: Gpt2 (PENPIL_R09353, A0A851NAC6)
  L-alanine + 2-oxoglutarate = pyruvate + L-glutamate [RHEA:19453]
